Organism: Daucus carota
Source: PlantRegMap
Method: promoter scan with the factor's binding motif, no further support

Genes with the motif in their promoter (59):
DCAR_000946 DCAR_001336 DCAR_001413 DCAR_001786 DCAR_002310 DCAR_002372 DCAR_002759 DCAR_002841 DCAR_004492 DCAR_005051 DCAR_005562 DCAR_006453 DCAR_007072 DCAR_007249 DCAR_007322 DCAR_008127 DCAR_010016 DCAR_010018 DCAR_010101 DCAR_010230 DCAR_011178 DCAR_011736 DCAR_012455 DCAR_012463 DCAR_013426
DCAR_013872 DCAR_013961 DCAR_014698 DCAR_014974 DCAR_015042 DCAR_015046 DCAR_015122 DCAR_015607 DCAR_015877 DCAR_017003 DCAR_017268 DCAR_017384 DCAR_018028 DCAR_018890 DCAR_019042 DCAR_019170 DCAR_019925 DCAR_020883 DCAR_021028 DCAR_021656 DCAR_021883 DCAR_022996 DCAR_024047 DCAR_024419 DCAR_025259
DCAR_025944 DCAR_026354 DCAR_026432 DCAR_028600 DCAR_029723 DCAR_029894 DCAR_029927 DCAR_031482 DCAR_031615

Regulon: DCAR_018460 targets
